Organism: Streptomyces regalis. Proteins placed by automatic annotation (unreviewed entries).

Sub-pathway: (S)-tetrahydrodipicolinate from L-aspartate
Step 1 of 4: aspartate kinase (EC 2.7.2.4). Genes: ADL12_01985 (A0A0X3VQG8)
  L-aspartate + ATP = 4-phospho-L-aspartate + ADP [RHEA:23776]
Step 2 of 4: aspartate-semialdehyde dehydrogenase (EC 1.2.1.11). Genes: asd (ADL12_01980, A0A0X3VPV3), asd (ADL12_24095, A0A101JS94)
  L-aspartate 4-semialdehyde + phosphate + NADP(+) = 4-phospho-L-aspartate + NADPH + H(+) [RHEA:24284]
Step 3 of 4: 4-hydroxy-tetrahydrodipicolinate synthase (EC 4.3.3.7). Genes: dapA (ADL12_13275, A0A0X3VAC3), dapA (ADL12_35705, A0A117MMB1)
  L-aspartate 4-semialdehyde + pyruvate = (2S,4S)-4-hydroxy-2,3,4,5-tetrahydrodipicolinate + H2O + H(+) [RHEA:34171]
Step 4 of 4: 4-hydroxy-tetrahydrodipicolinate reductase (EC 1.17.1.8). Genes: dapB (ADL12_13300, A0A0X3V601)
  (S)-2,3,4,5-tetrahydrodipicolinate + NAD(+) + H2O = (2S,4S)-4-hydroxy-2,3,4,5-tetrahydrodipicolinate + NADH + H(+) [RHEA:35323]
  (S)-2,3,4,5-tetrahydrodipicolinate + NADP(+) + H2O = (2S,4S)-4-hydroxy-2,3,4,5-tetrahydrodipicolinate + NADPH + H(+) [RHEA:35331]

Sub-pathway: LL-2,6-diaminopimelate from (S)-tetrahydrodipicolinate (succinylase route)
Step 1 of 3: 2,3,4,5-tetrahydropyridine-2,6-dicarboxylate N-succinyltransferase (EC 2.3.1.117). Genes: dapD (ADL12_35690, A0A124G892)
  (S)-2,3,4,5-tetrahydrodipicolinate + succinyl-CoA + H2O = (S)-2-succinylamino-6-oxoheptanedioate + CoA [RHEA:17325]

Sub-pathway: DL-2,6-diaminopimelate from LL-2,6-diaminopimelate
Step 1 of 1: diaminopimelate epimerase (EC 5.1.1.7). Genes: dapF (ADL12_03425, A0A0X3VMT6)
  (2S,6S)-2,6-diaminopimelate = meso-2,6-diaminopimelate [RHEA:15393]

Sub-pathway: L-lysine from DL-2,6-diaminopimelate
Step 1 of 1: diaminopimelate decarboxylase (EC 4.1.1.20). Genes: lysA (ADL12_34575, A0A101JET4)
  meso-2,6-diaminopimelate + H(+) = L-lysine + CO2 [RHEA:15101]

Pathway: L-lysine biosynthesis via DAP pathway (amino-acid biosynthesis) in Streptomyces regalis.
